Pathway: Phosphotransferase system (PTS) - Streptomyces cyanogenus
KEGG pathway scyg02060
Organism: Streptomyces cyanogenus (Prokaryotes > Bacteria > Actinomycetota > Streptomyces)
Genes are placed on KEGG's reference pathway by orthology. The organism may not use every step.
Class: Environmental Information Processing > Membrane transport

The phosphoenolpyruvate (PEP)-dependent phosphotransferase system (PTS) is a major mechanism used by bacteria for uptake of carbohydrates, particularly hexoses, hexitols, and disaccharides, where the source of energy is from PEP. The PTS consists of two general components, enzyme I (EI) and histidine phosphocarrier protein (HPr), and of membrane-bound sugar specific permeases (enzymes II). Each enzyme II (EII) complex consists of one or two hydrophobic integral membrane domains (domains C and D) and two hydrophilic domains (domains A and B). EII complexes may exist as distinct proteins or as a single multidomain protein. The PTS catalyzes the uptake of carbohydrates and their conversion into their respective phosphoesters during transport. There are four successive phosphoryl transfers in the PTS. Initial autophosphorylation of EI, using PEP as a substrate, is followed by transfer of the phosphoryl group from EI to HPr. EIIA catalyzes the self-phosphoryl transfer from HPr after which the phosphoryl group is transferred to histidine or cysteine residues of EIIB. The sugar is transported through the membrane-bound EIIC and is phosphorylated by the appropriate sugar-specific EIIB.

[Interactions and regulation (reference wiring, genes placed by orthology)]
- ptsI activates ptsH by phosphorylation.
- ptsH activates crr, ptsG2/ptsG3 and manP by phosphorylation.
- crr is linked to D-Glucose 6-phosphate (relation type not given).
- ptsG2/ptsG3 is linked to N-Acetyl-D-glucosamine 6-phosphate (relation type not given).
- crr is linked to Maltose 6'-phosphate/D-Glucose 6-phosphate (relation type not given).
- crr is linked to Arbutin 6-phosphate/Salicin 6-phosphate/6-Phospho-beta-D-glucosyl-(1,4)-D-glucose (relation type not given).
- crr is linked to N-Acetylmuramic acid 6-phosphate (relation type not given).
- crr is linked to alpha,alpha'-Trehalose 6-phosphate (relation type not given).
- manP activates D-Mannose 6-phosphate by phosphorylation.
- ptsH activates fruA by phosphorylation.
- D-Glucose is linked to crr (relation type not given).
- lacC1 is linked to beta-D-Fructose 1,6-bisphosphate (relation type not given).
- N-Acetyl-D-glucosamine is linked to ptsG2/ptsG3 (relation type not given).
- Maltose/D-Glucose is linked to crr (relation type not given).
- Arbutin/Salicin/Cellobiose is linked to crr (relation type not given).
- alpha,alpha-Trehalose is linked to crr (relation type not given).
- N-Acetylmuramate is linked to crr (relation type not given).
- D-Mannose activates manP by phosphorylation.

[Genes]
- ptsI (S1361_07660): Phosphoenolpyruvate-protein phosphotransferase [K08483; EC 2.7.3.9]
- ptsH (S1361_29000): Phosphocarrier protein HPr [K02784]
- crr (S1361_07655): Glucose-specific phosphotransferase enzyme IIA component [K02777; EC 2.7.1.-]
- ptsG2 (S1361_15705): PTS system glucose-specific EIICB component [K02804; EC 2.7.1.193]
- ptsG3 (S1361_15710): PTS system glucose-specific EIICB component [K02804; EC 2.7.1.193]
- manP (S1361_16275): PTS system mannose-specific EIIBCA component [K25814; EC 2.7.1.191]
- fruA (S1361_17180): PTS system fructose-specific EIIABC component [K02770; EC 2.7.1.202]
- lacC1 (S1361_17190): Tagatose-6-phosphate kinase [K00882; EC 2.7.1.56]
